Enzyme classification > EC_5 isomerases > EC_5.3 intramolecular oxidoreductase
Oryza sativa ssp. japonica, MapMan bin assignment (PLAZA 5.0)

Identifier: 50.5.3
Parent bin: Enzyme classification > EC_5 isomerases

Genes assigned to this bin (2):
- LOC4335906 (protein disulfide isomerase-like 1-2)
- LOC4344231 (xylose isomerase)
